Base excision repair - Thermoflexus hugenholtzii
KEGG pathway thug03410
Organism: Thermoflexus hugenholtzii (Prokaryotes > Bacteria > Chloroflexota > Thermoflexus)
Projected from a reference pathway through KEGG orthologs, so not all of it need apply to this organism.
Only part of this genome's gene assignments is listed here.
Class: Genetic Information Processing > Replication and repair

Base excision repair (BER) is the predominant DNA damage repair pathway for the processing of small base lesions, derived from oxidation and alkylation damages. BER is normally defined as DNA repair initiated by lesion-specific DNA glycosylases and completed by either of the two sub-pathways: short-patch BER where only one nucleotide is replaced and long-patch BER where 2-13 nucleotides are replaced. Each sub-pathway of BER relies on the formation of protein complexes that assemble at the site of the DNA lesion and facilitate repair in a coordinated fashion. This process of complex formation appears to provide an increase in specificity and efficiency to the BER pathway, thereby facilitating the maintenance of genome integrity by preventing the accumulation of highly toxic repair intermediates.

Genes:
* polA (KNN16_08410): DNA polymerase I [K02335; EC 2.7.7.7]
* mutY (KNN16_03700): A/G-specific adenine glycosylase [K03575; EC 3.2.2.31]
* recJ (KNN16_09120): single-stranded-DNA-specific exonuclease [K07462; EC 3.1.-.-]
* mutM (KNN16_05305): formamidopyrimidine-DNA glycosylase [K10563; EC 3.2.2.23, 4.2.99.18]
